FMN biosynthesis in Grimontia celer

Class: Cofactor biosynthesis. Proteins placed by automatic annotation (unreviewed entries).

Sub-pathway: FMN from riboflavin (ATP route)
Step 1 of 1: riboflavin kinase (EC 2.7.1.26); FAD synthase (EC 2.7.7.2). Genes: ribF (GCE9029_04612, A0A128FE65)
  riboflavin + ATP = FMN + ADP + H(+) [RHEA:14357]
  FMN + ATP + H(+) = FAD + diphosphate [RHEA:17237]
